CoA synthesis in Oceanobacillus jeddahense S5
Subsystem of AGORA2 Oceanobacillus jeddahense S5, a genome-scale metabolic model of Oceanobacillus jeddahense S5, version 2.01. It holds 10 reactions and 10 genes.
Reactions are grouped by the subsystem they have in other AGORA2 strains.

1. acyl-carrier protein synthase, EC 2.7.8.7
   apoprotein + CoA → acyl carrier protein + H+ + adenosine 3,5-bismonophosphate(4-)  (cytoplasm)
   Genes: BN986_RS20525

2. 3-methyl-2-oxobutanoate hydroxymethyltransferase, EC 2.1.2.11
   3-methyl-2-oxobutanoate + H2O + 5,10-Methylenetetrahydrofolate → 2-Dehydropantoate + 5,6,7,8-Tetrahydrofolate  (cytoplasm)
   Genes: BN986_RS02300

3. 2 dehydropantoate 2 reductase, EC 1.1.1.169
   2-Dehydropantoate + H+ + NADPH ⇌ NADP+ + (R)-Pantoate  (cytoplasm)
   Genes: BN986_RS06055 or BN986_RS02305

4. pantothenate synthase, EC 6.3.2.1
   beta-alanine + ATP + (R)-Pantoate → AMP + H+ + (R)-Pantothenate + Diphosphate  (cytoplasm)
   Genes: BN986_RS02295

5. Pantothenate Kinase, EC 2.7.1.33
   ATP + (R)-Pantothenate → D-4-Phosphopantothenate + ADP + H+  (cytoplasm)
   Genes: BN986_RS00095 or BN986_RS05865

6. Phosphopantothenate-Cysteine Ligase, EC 6.3.2.-, 6.3.2.5
   D-4-Phosphopantothenate + ATP + L-cysteine → N-((R)-4-Phosphopantothenoyl)-L-cysteine + AMP + H+ + Diphosphate  (cytoplasm)
   Genes: BN986_RS11365

7. Phosphopantothenoylcysteine Decarboxylase, EC 4.1.1.36
   N-((R)-4-Phosphopantothenoyl)-L-cysteine + H+ → CO2 + Pantetheine 4-phosphate  (cytoplasm)
   Genes: BN986_RS11365 and BN986_RS11365

8. Phosphopantetheine Adenylyltransferase (Ec 2.7.7.3)
   ATP + H+ + Pantetheine 4-phosphate → Dephospho-CoA + Diphosphate  (cytoplasm)
   Genes: BN986_RS11075

9. Dephospho Coenzyme A Kinase, EC 2.7.1.24
   ATP + Dephospho-CoA → ADP + CoA + H+  (cytoplasm)
   Genes: BN986_RS15810

10. (R)-4-Phosphopantothenate:L-Cysteine Ligase Ec:6.3.2.5
   D-4-Phosphopantothenate + CTP + L-cysteine → N-((R)-4-Phosphopantothenoyl)-L-cysteine + CMP + H+ + Diphosphate  (cytoplasm)
   Genes: BN986_RS11365